Siroheme biosynthesis in Cupriavidus metallidurans CH34

Class: Porphyrin-containing compound metabolism. Proteins placed by automatic annotation (unreviewed entries).

Other members. Genes: nirE (Rmet_3168, Q1LII6), cysG (Rmet_2811, Q1LJJ2)
